# Vesicle trafficking > post-Golgi trafficking > target membrane fusion > regulation > regulatory protein (TMS)

Organism: Lactuca sativa
Source: MapMan bin assignment (PLAZA 5.0)

Genes assigned to this bin (3):
- Lsat_1_v5_gn_2_73661
- Lsat_1_v5_gn_8_11660
- Lsat_1_v5_gn_9_35340

Identifier: 22.3.5.2.3
Parent bin: Vesicle trafficking > post-Golgi trafficking > target membrane fusion > regulation
